Organism: Zhaonella formicivorans K32, genome GCF_004353525.1 (Clostridia); 9 of 11 orthologous groups of one pathway present.

- IlvB, Acetolactate synthase large subunit (COG0028; EC 2.2.1.6): EYS13_RS15495 (WP_227764490.1, 583 aa), EYS13_RS15505 (WP_227764494.1, 565 aa)
- IlvH, Acetolactate synthase small subunit (COG0440; EC 2.2.1.6): EYS13_RS12470 (WP_227763172.1, 166 aa), EYS13_RS15500 (WP_227764492.1, 169 aa)
- IlvC, Ketol-acid reductoisomerase (COG0059; EC 1.1.1.86): EYS13_RS03910 (WP_227766128.1, 330 aa)
- IlvD, Dihydroxyacid dehydratase (COG0129; EC 4.2.1.9): EYS13_RS15490 (WP_227764486.1, 553 aa)
- LeuA, Isopropylmalate synthase (COG0119; EC 2.3.3.13): EYS13_RS00560 (WP_227764937.1, 376 aa), EYS13_RS15510 (WP_227764495.1, 508 aa), EYS13_RS15530 (WP_227764505.1, 535 aa)
- LeuC, 3-isopropylmalate dehydratase large subunit (COG0065; EC 4.2.1.33): EYS13_RS15515 (WP_227764497.1, 420 aa)
- LeuD, 3-isopropylmalate dehydratase small subunit (COG0066; EC 4.2.1.33): EYS13_RS15520 (WP_227764500.1, 166 aa)
- IlvE, Branched-chain amino acid aminotransferase (COG0115; EC 2.6.1.42): EYS13_RS15485 (WP_227764484.1, 292 aa)
- AspB, Alanine aminotransferase (COG0436; EC 2.6.1.2): EYS13_RS04275 (WP_227766248.1, 398 aa), EYS13_RS04985 (WP_227766520.1, 396 aa), EYS13_RS06245 (WP_227767011.1, 390 aa), EYS13_RS09095 (WP_227761930.1, 391 aa), EYS13_RS13485 (WP_227763770.1, 392 aa), EYS13_RS15535 (WP_227764507.1, 392 aa)
Not found in this genome: IlvA (COG1171), TyrB (COG1448)

Pathway or system: Isoleucine, leucine, valine biosynthesis.
